Organism: Listeria monocytogenes EGD-e, genome GCF_000196035.1 (Bacilli); 10 of 11 orthologous groups of one pathway present.

- IlvA, Threonine deaminase (COG1171; EC 4.3.1.19): lmo1991 (NP_465515.1, 422 aa)
- IlvB, Acetolactate synthase large subunit (COG0028; EC 2.2.1.6): lmo0722 (NP_464249.1, 576 aa), lmo1984 (NP_465508.1, 573 aa), lmo2006 (NP_465530.1, 565 aa)
- IlvH, Acetolactate synthase small subunit (COG0440; EC 2.2.1.6): lmo1985 (NP_465509.1, 163 aa)
- IlvC, Ketol-acid reductoisomerase (COG0059; EC 1.1.1.86): lmo1986 (NP_465510.1, 331 aa)
- IlvD, Dihydroxyacid dehydratase (COG0129; EC 4.2.1.9): lmo1983 (NP_465507.1, 564 aa)
- LeuA, Isopropylmalate synthase (COG0119; EC 2.3.3.13): lmo1987 (NP_465511.1, 512 aa)
- LeuC, 3-isopropylmalate dehydratase large subunit (COG0065; EC 4.2.1.33): lmo1989 (NP_465513.1, 462 aa)
- LeuD, 3-isopropylmalate dehydratase small subunit (COG0066; EC 4.2.1.33): lmo1990 (NP_465514.1, 193 aa)
- IlvE, Branched-chain amino acid aminotransferase (COG0115; EC 2.6.1.42): lmo0978 (NP_464503.1, 339 aa), lmo1619 (NP_465144.1, 289 aa), lmo2750 (NP_466272.1, 568 aa)
- AspB, Alanine aminotransferase (COG0436; EC 2.6.1.2): lmo0286 (NP_463817.1, 393 aa), lmo1006 (NP_464531.1, 381 aa), lmo1897 (NP_465421.1, 393 aa), lmo2252 (NP_465776.1, 382 aa)
Not found in this genome: TyrB (COG1448)

Pathway or system: Isoleucine, leucine, valine biosynthesis.
